Pathway: Riboflavin metabolism - Weissella sagaensis
KEGG pathway wsa00740
Organism: Weissella sagaensis (Prokaryotes > Bacteria > Bacilli > Weissella)
The steps and any description are KEGG's general ones. This genome's genes are matched to them by orthology.
Only part of this genome's gene assignments is listed here.
Class: Metabolism > Metabolism of cofactors and vitamins

[Reactions]
Dimethylallyl diphosphate => Dimethylallyl phosphate. Dimethylallyl diphosphate + H2O <=> Dimethylallyl phosphate + Orthophosphate (R12896, EC 3.6.1.-). Catalysed by ADP-ribose diphosphatase: AB9G37_00815.
